# One carbon pool by folate - Devosia rhizosphaerae
KEGG pathway dri00670
Organism: Devosia rhizosphaerae (Prokaryotes > Bacteria > Alphaproteobacteria > Devosia)
Derived from the reference map by orthology, which does not show that the pathway is active here.
Only part of this genome's gene assignments is listed here.
Class: Metabolism > Metabolism of cofactors and vitamins

## Betaine biosynthesis, choline => betaine (module M00555, complete in this genome)
Step 1: Choline => Betaine aldehyde. Choline + Acceptor <=> Betaine aldehyde + Reduced acceptor (R01025, EC 1.1.99.1). Catalysed by choline dehydrogenase: betA (QOV41_09050).
Step 2: Betaine aldehyde => Betaine. Betaine aldehyde + NAD+ + H2O <=> Betaine + NADH + 2 H+ (R02565, EC 1.2.1.8). Catalysed by betaine-aldehyde dehydrogenase: betB (QOV41_09055). Alternatively: Betaine aldehyde + NADP+ + H2O <=> Betaine + NADPH + 2 H+ (R02566, EC 1.2.1.8). Catalysed by betaine-aldehyde dehydrogenase: betB.

## C1-unit interconversion, prokaryotes (module M00140, partly present)
Step 1: Tetrahydrofolate <=> 5,10-Methylenetetrahydrofolate. 5,10-Methylenetetrahydrofolate + Glycine + H2O <=> Tetrahydrofolate + L-Serine (R00945, EC 2.1.2.1). Catalysed by glycine hydroxymethyltransferase: glyA (QOV41_13860).
Step 2: 5,10-Methylenetetrahydrofolate <=> 5,10-Methenyltetrahydrofolate. 5,10-Methylenetetrahydrofolate + NADP+ <=> 5,10-Methenyltetrahydrofolate + NADPH (R01220, EC 1.5.1.5). Catalysed by methylenetetrahydrofolate dehydrogenase (NADP+) / methenyltetrahydrofolate cyclohydrolase: folD (QOV41_10975).
Step 3: 5,10-Methenyltetrahydrofolate <=> 10-Formyltetrahydrofolate. 5,10-Methenyltetrahydrofolate + H2O <=> 10-Formyltetrahydrofolate + H+ (R01655, EC 3.5.4.9). Catalysed by methylenetetrahydrofolate dehydrogenase (NADP+) / methenyltetrahydrofolate cyclohydrolase: folD.
Step 4: 10-Formyltetrahydrofolate <=> Tetrahydrofolate. Reaction R00943.

## Methionine degradation (module M00035, partly present)
Step 1: L-Methionine => S-Adenosyl-L-methionine. Orthophosphate + Diphosphate + S-Adenosyl-L-methionine <=> ATP + L-Methionine + H2O (R00177, EC 2.5.1.6). Catalysed by S-adenosylmethionine synthetase: metK (QOV41_00635).
Step 2: S-Adenosyl-L-methionine => S-Adenosyl-L-homocysteine. Reaction R04858.
Step 3: S-Adenosyl-L-homocysteine => L-Homocysteine. S-Adenosyl-L-homocysteine + H2O <=> Adenosine + L-Homocysteine (R00192, EC 3.13.2.1). Catalysed by adenosylhomocysteinase: ahcY (QOV41_19440).
Step 4: L-Serine + L-Homocysteine => L-Cystathionine. Reaction R01290.

## Further reactions
5-Methyltetrahydrofolate <=> Tetrahydrofolate. 5-Methyltetrahydrofolate + L-Homocysteine <=> Tetrahydrofolate + L-Methionine (R00946, EC 2.1.1.13). Catalysed by 5-methyltetrahydrofolate--homocysteine methyltransferase: metH (QOV41_10995).
Tetrahydrofolate <=> 5,10-Methylenetetrahydrofolate. [Protein]-S8-aminomethyldihydrolipoyllysine + Tetrahydrofolate <=> Dihydrolipoylprotein + 5,10-Methylenetetrahydrofolate + Ammonia (R04125, EC 2.1.2.10). Catalysed by glycine cleavage system T protein (aminomethyltransferase): gcvT (QOV41_16445).
5,10-Methylenetetrahydrofolate => 5-Methyltetrahydrofolate. 5-Methyltetrahydrofolate + NAD+ <=> 5,10-Methylenetetrahydrofolate + NADH + H+ (R07168, EC 1.5.1.54). Catalysed by methylenetetrahydrofolate reductase (NADH): metF (QOV41_07010).
5,10-Methenyltetrahydrofolate => Folinic acid. Folinic acid <=> 5,10-Methenyltetrahydrofolate + H2O (R02300, EC 2.1.2.10). Catalysed by glycine cleavage system T protein (aminomethyltransferase): gcvT.
5,10-Methenyltetrahydrofolate => Tetrahydrofolate. 5'-Phosphoribosylglycinamide + 5,10-Methenyltetrahydrofolate + H2O <=> 5'-Phosphoribosyl-N-formylglycinamide + Tetrahydrofolate (R04326, EC 2.1.2.2). Catalysed by phosphoribosylglycinamide formyltransferase 1: purN (QOV41_11210).
10-Formyltetrahydrofolate => Tetrahydrofolate. 10-Formyltetrahydrofolate + H2O <=> Formate + Tetrahydrofolate (R00944, EC 3.5.1.10). Catalysed by formyltetrahydrofolate deformylase: purU (QOV41_01890).
10-Formyltetrahydrofolate <=> Tetrahydrofolate. 10-Formyltetrahydrofolate + 5'-Phosphoribosylglycinamide <=> Tetrahydrofolate + 5'-Phosphoribosyl-N-formylglycinamide (R04325, EC 2.1.2.2). Catalysed by phosphoribosylglycinamide formyltransferase 1: purN.
10-Formyltetrahydrofolate <=> Tetrahydrofolate. 10-Formyltetrahydrofolate + 1-(5'-Phosphoribosyl)-5-amino-4-imidazolecarboxamide <=> Tetrahydrofolate + 1-(5'-Phosphoribosyl)-5-formamido-4-imidazolecarboxamide (R04560, EC 2.1.2.3). Catalysed by phosphoribosylaminoimidazolecarboxamide formyltransferase / IMP cyclohydrolase: purH (QOV41_01195).

## Other genes on the map
gcvPA (QOV41_16455): glycine cleavage system P protein (glycine dehydrogenase) subunit 1 [K00282; EC 1.4.4.2]
lpdA (QOV41_05240): dihydrolipoyl dehydrogenase [K00382; EC 1.8.1.4]
lpdA (QOV41_11130): dihydrolipoyl dehydrogenase [K00382; EC 1.8.1.4]
gcvH (QOV41_16450): glycine cleavage system H protein [K02437]

## Modules complete in this genome
Betaine biosynthesis, choline => betaine (M00555)
